myo-inositol biosynthesis

Organism: Solanum melongena
Source: EggplantCyc enzyme list, placed on PMN pathways by enzyme name (computationally predicted pathway/genome database)

Identifier: PWY-2301
Pathway class: Cyclitol Biosynthesis
Evidence in the reference record: computational

Summary (from the reference record of this pathway):
Inositol is the generic name for 1,2,3,4,5,6-cyclohexanehexol. Epimerization of the six hydroxyl groups results in nine stereoisomers. myo-Inositol is the physiologically most common tereoisomer and is abundantly (but not universally) distributed throughout much of the biological system. myo-Inositol is an essential polyol in eukaryotes, where its phospholipid derivative phosphatidylinositol (PI) is an important constituent of phospholipid membranes. PI is also cleaved by phospholipase C to generate inositol phosphate (IP) and diacyglycerol, both of which are central cell signalling molecules. In prokaryotes inositol is not as widely spread as in eukaryotes. While it is commonly found in archaebacteria, where its derivatives serve an important role in osmotic protection at high temperatures [PMID 12220406], it is absent (or present in very low amounts) from most eubacteria, with the exception of the Actinomycetales group, which includes the streptomycetes, corynebacteria and mycobacteria. In these organisms a phosphorylated inositol is an intermediate in the synthesis of a major thiol called mycothiol [PMID 11544359]. Mycothiol is important in maintaining the redox balance in the cell, in protection from oxidative stress, and in cysteine storage. In addition, the corynebacteria and mycobacteria produce several cell wall lipoglycans from PI. In these compounds the lipid moieties which are attached to the PI act as anchors in the cell envelope. PI-containing molecules have been shown to be essential for growth of the fast-growing species Mycobacterium smegmatis, as mutants lacking PI synthase are not viable [PMID 10889206]. In most other eubacteria inositol compounds (small soluble molecules or lipids) are undetected or represent very minor components. Earlier work found that various strains of Escherichia coli, Salmonella enterica enterica serovar Typhimurium and Pseudomonas sp. did not contain any PI [PMID 4552305, 844323]. Later work discovered readily measurable amounts of PI and PI synthase in Pseudomonas syringae, Pantoea agglomerans, and Ice+ strains of Escherichia coli (these are strains that promote ice-nucleation) [PMID 1848220]. However, phosphatidylinositol in these Escherichia coli strains represents less than 0.01% of total phospholipid in the cells [PMID 1848220]. In all myo-inositol-producing organisms studied to date myo-inositol is produced via dephosphorylation of L-myo-inositol 1-phosphate, which is generated from glucose 6-phosphate in a rate-limiting step by L-myo-inositol 1-phosphate synthase (MIPS).

Steps:
1. D-glucopyranose 6-phosphate => 1D-myo-inositol 3-monophosphate (EC 5.5.1.4; MYO-INOSITOL-1-PHOSPHATE-SYNTHASE-RXN)
   enzyme: inositol-3-phosphate synthase, encoded by SME2.5_05115.1_G00002.1, SME2.5_05928.1_G00002.1, SME2.5_01548.1_G00010.1
2. 1D-myo-inositol 3-monophosphate + H2O => myo-inositol + phosphate (EC 3.1.3.25; MYO-INOSITOL-1OR-4-MONOPHOSPHATASE-RXN)
   no enzyme is linked to this step in the database

Genes (3): SME2.5_05115.1_G00002.1, SME2.5_05928.1_G00002.1, SME2.5_01548.1_G00010.1
